GMP biosynthesis in Thermoanaerobacterium aotearoense SCUT27

Class: Purine metabolism. Proteins placed by automatic annotation (unreviewed entries).

Sub-pathway: GMP from XMP (L-Gln route)
Step 1 of 1: GMP synthase (glutamine-hydrolyzing) (EC 6.3.5.2). Genes: guaA (V518_2211, W9E7T4)
  XMP + L-glutamine + ATP + H2O = GMP + L-glutamate + AMP + diphosphate + 2 H(+) [RHEA:11680]
